Selenocysteinyl-tRNA(Sec) biosynthesis in Nonomuraea jiangxiensis

Class: Aminoacyl-tRNA biosynthesis. Proteins placed by automatic annotation (unreviewed entries).

Sub-pathway: L-seryl-tRNA(Sec) from L-serine and tRNA(Sec)
Step 1 of 1: serine--tRNA ligase (EC 6.1.1.11). Genes: serS (SAMN05421869_118172, A0A1G9EI72)
  tRNA(Sec) + L-serine + ATP = L-seryl-tRNA(Sec) + AMP + diphosphate + H(+) [RHEA:42580]
  tRNA(Ser) + L-serine + ATP = L-seryl-tRNA(Ser) + AMP + diphosphate + H(+) [RHEA:12292]
